Purine metabolism - Paracoccus homiensis
KEGG pathway phoi00230
Organism: Paracoccus homiensis (Prokaryotes > Bacteria > Alphaproteobacteria > Paracoccus)
Derived from the reference map by orthology, which does not show that the pathway is active here.
Only part of this genome's gene assignments is listed here.
Class: Metabolism > Nucleotide metabolism

[De novo purine biosynthesis, PRPP + glutamine => IMP (module M00048, complete in this genome)]
Step 1: 5-Phospho-alpha-D-ribose 1-diphosphate + L-Glutamine => 5-Phosphoribosylamine. 5-Phosphoribosylamine + Diphosphate + L-Glutamate <=> L-Glutamine + 5-Phospho-alpha-D-ribose 1-diphosphate + H2O (R01072, EC 2.4.2.14). Catalysed by amidophosphoribosyltransferase: purF (ACLISE_06995).
Step 2: 5-Phosphoribosylamine => 5'-Phosphoribosylglycinamide. ATP + 5-Phosphoribosylamine + Glycine <=> ADP + Orthophosphate + 5'-Phosphoribosylglycinamide (R04144, EC 6.3.4.13). Catalysed by phosphoribosylamine---glycine ligase: purD (ACLISE_08135).
Step 3: 5'-Phosphoribosylglycinamide => 5'-Phosphoribosyl-N-formylglycinamide. 10-Formyltetrahydrofolate + 5'-Phosphoribosylglycinamide <=> Tetrahydrofolate + 5'-Phosphoribosyl-N-formylglycinamide (R04325, EC 2.1.2.2). Catalysed by phosphoribosylglycinamide formyltransferase 1: purN (ACLISE_06250).
Step 4: 5'-Phosphoribosyl-N-formylglycinamide => 2-(Formamido)-N1-(5'-phosphoribosyl)acetamidine. ATP + 5'-Phosphoribosyl-N-formylglycinamide + L-Glutamine + H2O <=> ADP + Orthophosphate + 2-(Formamido)-N1-(5'-phosphoribosyl)acetamidine + L-Glutamate (R04463, EC 6.3.5.3). Catalysed by phosphoribosylformylglycinamidine synthase subunit PurS: purS (ACLISE_08915); phosphoribosylformylglycinamidine synthase subunit PurQ / glutaminase: purQ (ACLISE_02285); phosphoribosylformylglycinamidine synthase subunit PurL: purL (ACLISE_05710).
Step 5: 2-(Formamido)-N1-(5'-phosphoribosyl)acetamidine => Aminoimidazole ribotide. ATP + 2-(Formamido)-N1-(5'-phosphoribosyl)acetamidine <=> ADP + Orthophosphate + Aminoimidazole ribotide (R04208, EC 6.3.3.1). Catalysed by phosphoribosylformylglycinamidine cyclo-ligase: purM (ACLISE_06245).
Step 6: Aminoimidazole ribotide => 5-Carboxyamino-1-(5-phospho-D-ribosyl)imidazole. Reaction R07404.
Step 7: 5-Carboxyamino-1-(5-phospho-D-ribosyl)imidazole <=> 1-(5-Phospho-D-ribosyl)-5-amino-4-imidazolecarboxylate. Reaction R07405.
Step 8: 1-(5-Phospho-D-ribosyl)-5-amino-4-imidazolecarboxylate <=> 1-(5'-Phosphoribosyl)-5-amino-4-(N-succinocarboxamide)-imidazole. ATP + 1-(5-Phospho-D-ribosyl)-5-amino-4-imidazolecarboxylate + L-Aspartate <=> ADP + Orthophosphate + 1-(5'-Phosphoribosyl)-5-amino-4-(N-succinocarboxamide)-imidazole (R04591, EC 6.3.2.6). Catalysed by phosphoribosylaminoimidazole-succinocarboxamide synthase: purC (ACLISE_08920).
Step 9: 1-(5'-Phosphoribosyl)-5-amino-4-(N-succinocarboxamide)-imidazole <=> 1-(5'-Phosphoribosyl)-5-amino-4-imidazolecarboxamide. 1-(5'-Phosphoribosyl)-5-amino-4-(N-succinocarboxamide)-imidazole <=> Fumarate + 1-(5'-Phosphoribosyl)-5-amino-4-imidazolecarboxamide (R04559, EC 4.3.2.2). Catalysed by adenylosuccinate lyase: purB (ACLISE_04820).
Step 10: 1-(5'-Phosphoribosyl)-5-amino-4-imidazolecarboxamide => 1-(5'-Phosphoribosyl)-5-formamido-4-imidazolecarboxamide. 10-Formyltetrahydrofolate + 1-(5'-Phosphoribosyl)-5-amino-4-imidazolecarboxamide <=> Tetrahydrofolate + 1-(5'-Phosphoribosyl)-5-formamido-4-imidazolecarboxamide (R04560, EC 2.1.2.3). Catalysed by phosphoribosylaminoimidazolecarboxamide formyltransferase / IMP cyclohydrolase: purH (ACLISE_13160).
Step 11: 1-(5'-Phosphoribosyl)-5-formamido-4-imidazolecarboxamide <=> IMP. IMP + H2O <=> 1-(5'-Phosphoribosyl)-5-formamido-4-imidazolecarboxamide (R01127, EC 3.5.4.10). Catalysed by phosphoribosylaminoimidazolecarboxamide formyltransferase / IMP cyclohydrolase: purH.

[Adenine ribonucleotide biosynthesis, IMP => ADP,ATP (module M00049, complete in this genome)]
Step 1: IMP => N6-(1,2-Dicarboxyethyl)-AMP. Reaction R01135.
Step 2: N6-(1,2-Dicarboxyethyl)-AMP => AMP. N6-(1,2-Dicarboxyethyl)-AMP <=> Fumarate + AMP (R01083, EC 4.3.2.2). Catalysed by adenylosuccinate lyase: purB.
Step 3: AMP <=> ADP. Reaction R00127 or R00333.
Step 4: ADP <=> ATP. ATP + NDP <=> ADP + Nucleoside triphosphate (R00331, EC 2.7.4.6). Catalysed by nucleoside-diphosphate kinase: ndk (ACLISE_01335).

[Guanine ribonucleotide biosynthesis, IMP => GDP,GTP (module M00050, partly present)]
Step 1: IMP => Xanthosine 5'-phosphate. Reaction R01130.
Step 2: Xanthosine 5'-phosphate => GMP. ATP + Xanthosine 5'-phosphate + Ammonia <=> AMP + Diphosphate + GMP (R01230, EC 6.3.5.2). Catalysed by GMP synthase (glutamine-hydrolysing): guaA (ACLISE_04610). Alternatively: ATP + Xanthosine 5'-phosphate + L-Glutamine + H2O <=> AMP + Diphosphate + GMP + L-Glutamate (R01231, EC 6.3.5.2). Catalysed by GMP synthase (glutamine-hydrolysing): guaA.
Step 3: GMP <=> GDP. ATP + GMP <=> ADP + GDP (R00332, EC 2.7.4.8). Catalysed by guanylate kinase: gmk (ACLISE_05935).
Step 4: GDP <=> GTP. ATP + GDP <=> ADP + GTP (R00330, EC 2.7.4.6). Catalysed by nucleoside-diphosphate kinase: ndk.

[Guanine ribonucleotide degradation, GMP => Urate (module M00959, partly present)]
Step 1: GMP => Guanosine. GMP + H2O <=> Guanosine + Orthophosphate (R01227, EC 3.1.3.5). Catalysed by 5'/3'-nucleotidase: surE (ACLISE_05005).
Step 2: Guanosine <=> Guanine. Reaction R02147.
Step 3: Guanine => Xanthine. Guanine + H2O <=> Xanthine + Ammonia (R01676, EC 3.5.4.3). Catalysed by guanine deaminase: guaD (ACLISE_04910).
Step 4: Xanthine => Urate. Reaction R02103 or R02107.

[Further reactions]
* IMP => Inosine. IMP + H2O <=> Inosine + Orthophosphate (R01126, EC 3.1.3.5). Catalysed by 5'/3'-nucleotidase: surE.
* AMP => Adenosine. AMP + H2O <=> Adenosine + Orthophosphate (R00183, EC 3.1.3.5). Catalysed by 5'/3'-nucleotidase: surE.
* 5-Hydroxyisourate => 5-Hydroxy-2-oxo-4-ureido-2,5-dihydro-1H-imidazole-5-carboxylate. 5-Hydroxyisourate + H2O <=> 5-Hydroxy-2-oxo-4-ureido-2,5-dihydro-1H-imidazole-5-carboxylate (R06601, EC 3.5.2.17). Catalysed by 5-hydroxyisourate hydrolase: uraH (ACLISE_03850).
* (S)-Allantoin <=> Allantoate. (S)-Allantoin + H2O <=> Allantoate (R02425, EC 3.5.2.5). Catalysed by allantoinase: puuE (ACLISE_03825).
* Adenine => Hypoxanthine. Adenine + H2O <=> Hypoxanthine + Ammonia (R01244, EC 3.5.4.2). Catalysed by adenine deaminase: ade (ACLISE_06035).
* dADP <=> dATP. ATP + dADP <=> ADP + dATP (R01137, EC 2.7.4.6). Catalysed by nucleoside-diphosphate kinase: ndk.
* dAMP <=> Deoxyadenosine. dAMP + H2O <=> Deoxyadenosine + Orthophosphate (R02088, EC 3.1.3.5). Catalysed by 5'/3'-nucleotidase: surE.
* Xanthine => Xanthosine 5'-phosphate. Xanthosine 5'-phosphate + Diphosphate <=> Xanthine + 5-Phospho-alpha-D-ribose 1-diphosphate (R02142, EC 2.4.2.22). Catalysed by xanthine phosphoribosyltransferase: gpt (ACLISE_06795).
* Xanthosine 5'-phosphate => Xanthosine. Xanthosine 5'-phosphate + H2O <=> Xanthosine + Orthophosphate (R02719, EC 3.1.3.5). Catalysed by 5'/3'-nucleotidase: surE.
* Urea => HCO3- + Ammonia. Urea + 2 H2O <=> HCO3- + 2 Ammonia (R13420, EC 3.5.1.5). Catalysed by urease subunit alpha: ureC (ACLISE_01300).
* ATP => AMP. ATP + H2O <=> AMP + Diphosphate (R00087, EC 3.6.1.9). Catalysed by nucleoside triphosphate diphosphatase: mazG (ACLISE_04215).
* Guanine => GMP. GMP + Diphosphate <=> Guanine + 5-Phospho-alpha-D-ribose 1-diphosphate (R01229, EC 2.4.2.22). Catalysed by xanthine phosphoribosyltransferase: gpt.
* dGDP <=> dGTP. ATP + dGDP <=> ADP + dGTP (R01857, EC 2.7.4.6). Catalysed by nucleoside-diphosphate kinase: ndk.
* dGTP => dGMP. dGTP + H2O <=> dGMP + Diphosphate (R01855, EC 3.6.1.-). Catalysed by XTP/dITP diphosphohydrolase: rdgB (ACLISE_13570).
* dGMP <=> Deoxyguanosine. dGMP + H2O <=> Deoxyguanosine + Orthophosphate (R01968, EC 3.1.3.5). Catalysed by 5'/3'-nucleotidase: surE.
* dGMP <=> dGDP. ATP + dGMP <=> ADP + dGDP (R02090, EC 2.7.4.8). Catalysed by guanylate kinase: gmk.
* N6-Succino-2-amino-2'-deoxyadenylate => dZMP. N6-Succino-2-amino-2'-deoxyadenylate <=> dZMP + Fumarate (R12851, EC 4.3.2.2). Catalysed by adenylosuccinate lyase: purB.
* dZMP => dZDP. dZMP + ATP <=> dZDP + ADP (R12852, EC 2.7.4.8). Catalysed by guanylate kinase: gmk.
* dZDP => dZTP. dZDP + ATP <=> dZTP + ADP (R12853, EC 2.7.4.6). Catalysed by nucleoside-diphosphate kinase: ndk.
* GTP => GMP. GTP + H2O <=> GMP + Diphosphate (R00426, EC 3.6.1.9). Catalysed by nucleoside triphosphate diphosphatase: mazG.
* IDP <=> ITP. ATP + IDP <=> ADP + ITP (R00722, EC 2.7.4.6). Catalysed by nucleoside-diphosphate kinase: ndk.
* ITP => IMP. ITP + H2O <=> IMP + Diphosphate (R00720, EC 3.6.1.66). Catalysed by XTP/dITP diphosphohydrolase: rdgB; nucleoside triphosphate diphosphatase: mazG.
* XTP => Xanthosine 5'-phosphate. XTP + H2O <=> Xanthosine 5'-phosphate + Diphosphate (R02720, EC 3.6.1.66). Catalysed by XTP/dITP diphosphohydrolase: rdgB.
* dIDP <=> dITP. ATP + dIDP <=> ADP + dITP (R03530, EC 2.7.4.6). Catalysed by nucleoside-diphosphate kinase: ndk.
* dITP => 2'-Deoxyinosine 5'-phosphate. dITP + H2O <=> 2'-Deoxyinosine 5'-phosphate + Diphosphate (R03531, EC 3.6.1.66). Catalysed by XTP/dITP diphosphohydrolase: rdgB.
* 3'-AMP => Adenosine. 3'-AMP + H2O <=> Adenosine + Orthophosphate (R01562, EC 3.1.3.6). Catalysed by 5'/3'-nucleotidase: surE.
* Guanosine 3'-phosphate => Guanosine. Guanosine 3'-phosphate + H2O <=> Guanosine + Orthophosphate (R02148, EC 3.1.3.6). Catalysed by 5'/3'-nucleotidase: surE.

[Modules complete in this genome]
* De novo purine biosynthesis, PRPP + glutamine => IMP (M00048)
* Adenine ribonucleotide biosynthesis, IMP => ADP,ATP (M00049)
